Tyrosine metabolism - Macrobrachium rosenbergii (giant freshwater prawn)
KEGG pathway mrj00350
Organism: Macrobrachium rosenbergii (giant freshwater prawn) (Eukaryotes > Animals > other Arthropods > Crustaceans)
Derived from the reference map by orthology, which does not show that the pathway is active here.
Only part of this genome's gene assignments is listed here.
Class: Metabolism > Amino acid metabolism

Tyrosine degradation, tyrosine => homogentisate (module M00044, complete in this genome)
1) L-Tyrosine <=> 3-(4-Hydroxyphenyl)pyruvate. L-Tyrosine + 2-Oxoglutarate <=> 3-(4-Hydroxyphenyl)pyruvate + L-Glutamate (R00734, EC 2.6.1.1, 2.6.1.5). Catalysed by tyrosine aminotransferase: 136849126; aspartate aminotransferase, cytoplasmic: Got1 (136828065); aspartate aminotransferase, mitochondrial: Got2 (136825288).
2) 3-(4-Hydroxyphenyl)pyruvate => Homogentisate. 3-(4-Hydroxyphenyl)pyruvate + Oxygen <=> Homogentisate + CO2 (R02521, EC 1.13.11.27). Catalysed by 4-hydroxyphenylpyruvate dioxygenase: Hpd (136850614).
3) Homogentisate => 4-Maleylacetoacetate. Homogentisate + Oxygen <=> 4-Maleylacetoacetate (R02519, EC 1.13.11.5). Catalysed by homogentisate 1,2-dioxygenase: hgo (136838652).
4) 4-Maleylacetoacetate <=> 4-Fumarylacetoacetate (R03181, EC 5.2.1.2). Catalysed by maleylacetoacetate isomerase: 136836412.
5) 4-Fumarylacetoacetate => Acetoacetate + Fumarate. Acetoacetate + Fumarate <=> 4-Fumarylacetoacetate + H2O (R01364, EC 3.7.1.2). Catalysed by fumarylacetoacetase: Faa (136855106).

Catecholamine biosynthesis, tyrosine => dopamine => noradrenaline => adrenaline (module M00042, partly present)
1) L-Tyrosine => 3,4-Dihydroxy-L-phenylalanine. Tetrahydrobiopterin + L-Tyrosine + Oxygen <=> 3,4-Dihydroxy-L-phenylalanine + Dihydrobiopterin + H2O (R01815, EC 1.14.16.2). Catalysed by tyrosine 3-monooxygenase: ple (136848173).
2) 3,4-Dihydroxy-L-phenylalanine => Dopamine. 3,4-Dihydroxy-L-phenylalanine <=> Dopamine + CO2 (R02080, EC 4.1.1.28). Catalysed by aromatic-L-amino-acid/L-tryptophan decarboxylase: 136852016.
3) Dopamine => L-Noradrenaline. Dopamine + 2 Ascorbate + Oxygen <=> L-Noradrenaline + 2 Monodehydroascorbate + H2O (R02535, EC 1.14.17.1). Catalysed by dopamine beta-monooxygenase: Tbh (136852989).
4) L-Noradrenaline => L-Adrenaline. Reaction R02533.

Further reactions
  3,4-Dihydroxyphenylacetaldehyde => 3,4-Dihydroxyphenylacetate. 3,4-Dihydroxyphenylacetaldehyde + NAD+ + H2O <=> 3,4-Dihydroxyphenylacetate + NADH + H+ (R03300, EC 1.2.1.5). Catalysed by aldehyde dehydrogenase (NAD(P)+): 136827942, 136838724.
  3,4-Dihydroxyphenylacetaldehyde => 3,4-Dihydroxyphenylacetate. 3,4-Dihydroxyphenylacetaldehyde + NADP+ + H2O <=> 3,4-Dihydroxyphenylacetate + NADPH + H+ (R03302, EC 1.2.1.5). Catalysed by aldehyde dehydrogenase (NAD(P)+): 136827942, 136838724.
  L-Tyrosine => Tyramine. L-Tyrosine <=> Tyramine + CO2 (R00736, EC 4.1.1.28). Catalysed by aromatic-L-amino-acid/L-tryptophan decarboxylase: 136852016.
  4-Hydroxyphenylacetaldehyde <=> 4-Hydroxyphenylacetate. 4-Hydroxyphenylacetaldehyde + NAD+ + H2O <=> 4-Hydroxyphenylacetate + NADH + H+ (R02695, EC 1.2.1.5). Catalysed by aldehyde dehydrogenase (NAD(P)+): 136827942, 136838724.
  3-Fumarylpyruvate => Pyruvate + Fumarate. 3-Fumarylpyruvate + H2O <=> Fumarate + Pyruvate (R01085, EC 3.7.1.5). Catalysed by acylpyruvate hydrolase: 136853446.
  4-Hydroxyphenylacetaldehyde <=> 4-Hydroxyphenylacetate. 4-Hydroxyphenylacetaldehyde + NADP+ + H2O <=> 4-Hydroxyphenylacetate + NADPH + H+ (R02697, EC 1.2.1.5). Catalysed by aldehyde dehydrogenase (NAD(P)+): 136827942, 136838724.
  3-(4-Hydroxyphenyl)pyruvate <=> 2-Hydroxy-3-(4-hydroxyphenyl)propenoate (R03342, EC 5.3.2.1). Catalysed by phenylpyruvate tautomerase: 136838608.
  3-Methoxy-4-hydroxyphenylacetaldehyde => Homovanillate. 3-Methoxy-4-hydroxyphenylacetaldehyde + NAD+ + H2O <=> Homovanillate + NADH + H+ (R04888, EC 1.2.1.5). Catalysed by aldehyde dehydrogenase (NAD(P)+): 136827942, 136838724.
  3-Methoxy-4-hydroxyphenylacetaldehyde => Homovanillate. 3-Methoxy-4-hydroxyphenylacetaldehyde + NADP+ + H2O <=> Homovanillate + NADPH + H+ (R04889, EC 1.2.1.5). Catalysed by aldehyde dehydrogenase (NAD(P)+): 136827942, 136838724.
  3,4-Dihydroxymandelaldehyde <=> 3,4-Dihydroxymandelate. 3,4-Dihydroxymandelaldehyde + NAD+ + H2O <=> 3,4-Dihydroxymandelate + NADH + H+ (R04882, EC 1.2.1.5). Catalysed by aldehyde dehydrogenase (NAD(P)+): 136827942, 136838724.
  3,4-Dihydroxymandelaldehyde <=> 3,4-Dihydroxymandelate. 3,4-Dihydroxymandelaldehyde + NADP+ + H2O <=> 3,4-Dihydroxymandelate + NADPH + H+ (R04883, EC 1.2.1.5). Catalysed by aldehyde dehydrogenase (NAD(P)+): 136827942, 136838724.
  3-Methoxy-4-hydroxyphenylglycolaldehyde => 3-Methoxy-4-hydroxymandelate. 3-Methoxy-4-hydroxyphenylglycolaldehyde + NAD+ + H2O <=> 3-Methoxy-4-hydroxymandelate + NADH + H+ (R04891, EC 1.2.1.5). Catalysed by aldehyde dehydrogenase (NAD(P)+): 136827942, 136838724.
  3-Methoxy-4-hydroxyphenylglycolaldehyde => 3-Methoxy-4-hydroxymandelate. 3-Methoxy-4-hydroxyphenylglycolaldehyde + NADP+ + H2O <=> 3-Methoxy-4-hydroxymandelate + NADPH + H+ (R04892, EC 1.2.1.5). Catalysed by aldehyde dehydrogenase (NAD(P)+): 136827942, 136838724.
  3,4-Dihydroxyphenylethyleneglycol <=> 3,4-Dihydroxymandelaldehyde. 3,4-Dihydroxyphenylethyleneglycol + NAD+ <=> 3,4-Dihydroxymandelaldehyde + NADH + H+ (R04880, EC 1.1.1.1). Catalysed by S-(hydroxymethyl)glutathione dehydrogenase / alcohol dehydrogenase: Fdh (136835027), 136835056, 136847233, 136851253.

Other genes on the map
  136842483: aromatic-L-amino-acid decarboxylase-like [K22329; EC 4.1.1.25]

Modules complete in this genome
  Tyrosine degradation, tyrosine => homogentisate (M00044)
